L-lysine biosynthesis via DAP pathway in Stemphylium lycopersici

Class: Amino-acid biosynthesis. Proteins placed by automatic annotation (unreviewed entries).

Sub-pathway: (S)-tetrahydrodipicolinate from L-aspartate
Step 2 of 4: aspartate-semialdehyde dehydrogenase (EC 1.2.1.11). Genes: DDE83_000894 (A0A364NEG6)
  L-aspartate 4-semialdehyde + phosphate + NADP(+) = 4-phospho-L-aspartate + NADPH + H(+) [RHEA:24284]
